# Quorum sensing - Paracoccus marcusii
KEGG pathway pmau02024
Organism: Paracoccus marcusii (Prokaryotes > Bacteria > Alphaproteobacteria > Paracoccus)
Derived from the reference map by orthology, which does not show that the pathway is active here.
Class: Cellular Processes > Cellular community - prokaryotes

Quorum sensing (QS) is a regulatory system that allows bacteria to share information about cell density and adjust gene expression accordingly. All QS bacteria produce and release chemical signal molecules called autoinducers (AIs) that increase in concentration as a function of cell density. The most commonly studied AIs belong to one of the following three categories: acylated homoserine lactones, also referred to as AI-1, used by Gram-negative bacteria; peptide signals, used by Gram-positive bacteria; and AI-2, used by both Gram-negative and Gram-positive bacteria. QS can be divided into at least 4 steps: production of AIs by the bacterial cell; release of AIs, either actively or passively, into the surrounding environment; recognition of AIs by specific receptors; and leading to changes in gene regulation once they exceed a threshold concentration. The processes controlled by QS include virulence, competence, conjugation, antibiotic production, motility, sporulation, and biofilm formation.

Genes
- ribA_1 (CP157_00249): GTP cyclohydrolase II [K01497; EC 3.5.4.25]
- ribA_2 (CP157_01063): GTP cyclohydrolase II [K01497; EC 3.5.4.25]
- aroH (CP157_01963): 3-deoxy-7-phosphoheptulonate synthase [K01626; EC 2.5.1.54]
- trpE (CP157_01746): anthranilate synthase component I [K01657; EC 4.1.3.27]
- trpG (CP157_01750): anthranilate synthase component II [K01658; EC 4.1.3.27]
- lptB_2 (CP157_01490): Lipopolysaccharide export system ATP-binding protein LptB [K01995]
- lptB_3 (CP157_02343): Lipopolysaccharide export system ATP-binding protein LptB [K01995]
- frcA_3 (CP157_02901): Fructose import ATP-binding protein FrcA [K01995]
- lptB_4 (CP157_03291): Lipopolysaccharide export system ATP-binding protein LptB [K01995]
- livF_1 (CP157_01489): High-affinity branched-chain amino acid transport ATP-binding protein LivF [K01996]
- livF_2 (CP157_02342): High-affinity branched-chain amino acid transport ATP-binding protein LivF [K01996]
- livF_4 (CP157_02897): High-affinity branched-chain amino acid transport ATP-binding protein LivF [K01996]
- livF_5 (CP157_03290): High-affinity branched-chain amino acid transport ATP-binding protein LivF [K01996]
- livH_1 (CP157_01488): High-affinity branched-chain amino acid transport system permease protein LivH [K01997]
- livH_2 (CP157_02345): High-affinity branched-chain amino acid transport system permease protein LivH [K01997]
- livH_4 (CP157_02900): High-affinity branched-chain amino acid transport system permease protein LivH [K01997]
- livH_5 (CP157_03289): High-affinity branched-chain amino acid transport system permease protein LivH [K01997]
- CP157_01487: branched-chain amino acid transport system permease protein [K01998]
- CP157_02344: branched-chain amino acid transport system permease protein [K01998]
- CP157_02899: branched-chain amino acid transport system permease protein [K01998]
- CP157_03288: branched-chain amino acid transport system permease protein [K01998]
- braC_1 (CP157_01491): Leucine-, isoleucine-, valine-, threonine-, and alanine-binding protein [K01999]
- braC_2 (CP157_02346): Leucine-, isoleucine-, valine-, threonine-, and alanine-binding protein [K01999]
- CP157_02898: branched-chain amino acid transport system substrate-binding protein [K01999]
- CP157_03292: branched-chain amino acid transport system substrate-binding protein [K01999]
- gsiA_1 (CP157_00573): peptide/nickel transport system ATP-binding protein [K02031, K02032]
- oppD_1 (CP157_00852): peptide/nickel transport system ATP-binding protein [K02031]
- oppD_2 (CP157_01053): peptide/nickel transport system ATP-binding protein [K02031]
- gsiA_3 (CP157_01300): peptide/nickel transport system ATP-binding protein [K02031, K02032]
- oppD_4 (CP157_03116): peptide/nickel transport system ATP-binding protein [K02031]
- gsiA_4 (CP157_03512): peptide/nickel transport system ATP-binding protein [K02031, K02032]
- oppF_1 (CP157_00853): peptide/nickel transport system ATP-binding protein [K02032]
- gsiA_2 (CP157_01052): peptide/nickel transport system ATP-binding protein [K02032]
- gsiC_1 (CP157_00571): peptide/nickel transport system permease protein [K02033]
- dppB_1 (CP157_00850): peptide/nickel transport system permease protein [K02033]
- gsiC_2 (CP157_01050): peptide/nickel transport system permease protein [K02033]
- gsiC_3 (CP157_01302): peptide/nickel transport system permease protein [K02033]
- dppB_2 (CP157_03118): peptide/nickel transport system permease protein [K02033]
- dppB_3 (CP157_03509): peptide/nickel transport system permease protein [K02033]
- oppC_1 (CP157_00570): peptide/nickel transport system permease protein [K02034]
- ddpC (CP157_00851): peptide/nickel transport system permease protein [K02034]
- gsiD_1 (CP157_01051): peptide/nickel transport system permease protein [K02034]
- gsiD_2 (CP157_01301): peptide/nickel transport system permease protein [K02034]
- gsiD_3 (CP157_03117): peptide/nickel transport system permease protein [K02034]
- gsiD_4 (CP157_03510): peptide/nickel transport system permease protein [K02034]
- gsiB_1 (CP157_00572): peptide/nickel transport system substrate-binding protein [K02035]
- ddpA (CP157_00849): peptide/nickel transport system substrate-binding protein [K02035]
- dppA_1 (CP157_01049): peptide/nickel transport system substrate-binding protein [K02035]
- gsiB_3 (CP157_01303): peptide/nickel transport system substrate-binding protein [K02035]
- appA_1 (CP157_01329): peptide/nickel transport system substrate-binding protein [K02035]
- gsiB_4 (CP157_03119): peptide/nickel transport system substrate-binding protein [K02035]
- dppA_2 (CP157_03508): peptide/nickel transport system substrate-binding protein [K02035]
- potA_1 (CP157_01368): putative spermidine/putrescine transport system ATP-binding protein [K02052]
- ydcV_2 (CP157_01372): putative spermidine/putrescine transport system permease protein [K02053]
- potB_1 (CP157_01371): putative spermidine/putrescine transport system permease protein [K02054]
- secA (CP157_02716): preprotein translocase subunit SecA [K03070; EC 7.4.2.8]
- secB (CP157_00102): preprotein translocase subunit SecB [K03071]
- secE (CP157_00522): preprotein translocase subunit SecE [K03073]
- secG (CP157_00504): preprotein translocase subunit SecG [K03075]
- secY (CP157_02449): preprotein translocase subunit SecY [K03076]
- ffh (CP157_00632): signal recognition particle subunit SRP54 [K03106; EC 3.6.5.4]
- ftsY (CP157_01966): fused signal recognition particle receptor [K03110]
- yajC (CP157_02107): preprotein translocase subunit YajC [K03210]
- yidC (CP157_02428): YidC/Oxa1 family membrane protein insertase [K03217]
- hfq (CP157_00702): host factor-I protein [K03666]
- phzF (CP157_00864): trans-2,3-dihydro-3-hydroxyanthranilate isomerase [K06998; EC 5.3.3.17]
- kdpE (CP157_03258): two-component system, OmpR family, KDP operon response regulator KdpE [K07667]
- zur (CP157_00686): Fur family transcriptional regulator, zinc uptake regulator [K09823]
- oppF_2 (CP157_01666): Oligopeptide transport ATP-binding protein OppF [K10823]
- ribD_2 (CP157_02262): diaminohydroxyphosphoribosylaminopyrimidine deaminase / 5-amino-6-(5-phosphoribosylamino)uracil reductase [K11752; EC 3.5.4.26, 1.1.1.193]
- mppA (CP157_01670): Periplasmic murein peptide-binding protein [K15580]
- oppB (CP157_01669): Oligopeptide transport system permease protein OppB [K15581]
- oppC_2 (CP157_01668): Oligopeptide transport system permease protein OppC [K15582]
- oppD_3 (CP157_01667): Oligopeptide transport ATP-binding protein OppD [K15583]
